A KEGG organism pathway
Organism: Collinsella stercoris (Prokaryotes > Bacteria > Actinomycetota > Collinsella)
Derived from the reference map by orthology, which does not show that the pathway is active here.

[Reactions]
- L-Tyrosine <=> 3-(4-Hydroxyphenyl)pyruvate. L-Tyrosine + 2-Oxoglutarate <=> 3-(4-Hydroxyphenyl)pyruvate + L-Glutamate (R00734, EC 2.6.1.1, 2.6.1.9). Catalysed by histidinol-phosphate aminotransferase: hisC (LK434_05645); aspartate aminotransferase: LK434_07375.
- Prephenate => 3-(4-Hydroxyphenyl)pyruvate. Prephenate + NAD+ <=> 3-(4-Hydroxyphenyl)pyruvate + CO2 + NADH + H+ (R01728, EC 1.3.1.12). Catalysed by prephenate dehydrogenase: LK434_03700.

The pathway described above: Novobiocin biosynthesis - Collinsella stercoris
KEGG pathway cstc00401
Class: Metabolism > Biosynthesis of other secondary metabolites
